L-arginine biosynthesis in Endozoicomonas elysicola

Class: Amino-acid biosynthesis. Proteins placed by automatic annotation (unreviewed entries).

Sub-pathway: N(2)-acetyl-L-ornithine from L-glutamate
Step 1 of 4: amino-acid N-acetyltransferase (EC 2.3.1.1). Genes: argA (GV64_04210, A0A081K7C7)
  L-glutamate + acetyl-CoA = N-acetyl-L-glutamate + CoA + H(+) [RHEA:24292]
Step 1 of 4: amino-acid N-acetyltransferase (EC 2.3.1.1); glutamate N-acetyltransferase (EC 2.3.1.35). Genes: argJ (GV64_18740, A0A081KEB9)
  L-glutamate + acetyl-CoA = N-acetyl-L-glutamate + CoA + H(+) [RHEA:24292]
  N(2)-acetyl-L-ornithine + L-glutamate = N-acetyl-L-glutamate + L-ornithine [RHEA:15349]
Step 2 of 4: acetylglutamate kinase (EC 2.7.2.8). Genes: argB (GV64_02275, A0A081K6E7)
  N-acetyl-L-glutamate + ATP = N-acetyl-L-glutamyl 5-phosphate + ADP [RHEA:14629]
Step 3 of 4: N-acetyl-gamma-glutamyl-phosphate reductase (EC 1.2.1.38). Genes: argC (GV64_22595, A0A081KG49)
  N-acetyl-L-glutamate 5-semialdehyde + phosphate + NADP(+) = N-acetyl-L-glutamyl 5-phosphate + NADPH + H(+) [RHEA:21588]
Step 4 of 4: acetylornithine transaminase (EC 2.6.1.11). Genes: argD (GV64_06390, A0A081K8D4)
  N(2)-acetyl-L-ornithine + 2-oxoglutarate = N-acetyl-L-glutamate 5-semialdehyde + L-glutamate [RHEA:18049]

Sub-pathway: carbamoyl phosphate from bicarbonate
Step 1 of 1: carbamoyl-phosphate synthase (glutamine-hydrolyzing) (EC 6.3.5.5). Genes: carA (GV64_06140, A0A081K886)
  hydrogencarbonate + L-glutamine + 2 ATP + H2O = carbamoyl phosphate + L-glutamate + 2 ADP + phosphate + 2 H(+) [RHEA:18633]
  L-glutamine + H2O = L-glutamate + NH4(+) [RHEA:15889]
Step 1 of 1: carbamoyl-phosphate synthase (glutamine-hydrolyzing) (EC 6.3.5.5); carbamoyl-phosphate synthase (ammonia) (EC 6.3.4.16). Genes: carB (GV64_06145, A0A081K887)
  hydrogencarbonate + L-glutamine + 2 ATP + H2O = carbamoyl phosphate + L-glutamate + 2 ADP + phosphate + 2 H(+) [RHEA:18633]
  hydrogencarbonate + NH4(+) + 2 ATP = carbamoyl phosphate + 2 ADP + phosphate + 2 H(+) [RHEA:18029]

Sub-pathway: L-arginine from L-ornithine and carbamoyl phosphate
Step 2 of 3: argininosuccinate synthase (EC 6.3.4.5). Genes: argG (GV64_18655, A0A081KEA4)
  L-citrulline + L-aspartate + ATP = 2-(N(omega)-L-arginino)succinate + AMP + diphosphate + H(+) [RHEA:10932]
Step 3 of 3: argininosuccinate lyase (EC 4.3.2.1). Genes: argH (GV64_03335, A0A081K6X7)
  2-(N(omega)-L-arginino)succinate = fumarate + L-arginine [RHEA:24020]

Not placed at a step:
Other members. Genes: argR (GV64_10440, A0A081KAD2), GV64_15760 (A0A081KCW2)
